# Cell cycle organisation > mitosis and meiosis > sister chromatid separation > cohesin regulator complex > meiotic-specific Kleisin-type component SYN1

Organism: Ceratophyllum demersum
Source: MapMan bin assignment (PLAZA 5.0)

Genes assigned to this bin (2):
- CDE02G3956
- CDE09G0264

Identifier: 13.3.4.1.4
Parent bin: Cell cycle organisation > mitosis and meiosis > sister chromatid separation > cohesin regulator complex
